Cyanoamino acid metabolism - Nostocales cyanobacterium HT-58-2
KEGG pathway ncn00460
Organism: Nostocales cyanobacterium HT-58-2 (Prokaryotes > Bacteria > Cyanobacteriota > unclassified Nostocales)
The steps and any description are KEGG's general ones. This genome's genes are matched to them by orthology.
Class: Metabolism > Metabolism of other amino acids

Reactions
- L-Asparagine => L-Aspartate. L-Asparagine + H2O <=> L-Aspartate + Ammonia (R00485, EC 3.5.1.1). Catalysed by L-asparaginase: BZZ01_16545; L-asparaginase / beta-aspartyl-peptidase: BZZ01_20835.
- 3-Cyano-L-alanine => gamma-Glutamyl-beta-cyanoalanine. 3-Cyano-L-alanine + L-Glutamate <=> gamma-Glutamyl-beta-cyanoalanine + H2O (R03970, EC 2.3.2.2). Catalysed by gamma-glutamyltranspeptidase / glutathione hydrolase: BZZ01_13870, BZZ01_22500.
- 3-Aminopropiononitrile => gamma-Glutamyl-beta-aminopropiononitrile. 3-Aminopropiononitrile + L-Glutamate <=> gamma-Glutamyl-beta-aminopropiononitrile + H2O (R03971, EC 2.3.2.2). Catalysed by gamma-glutamyltranspeptidase / glutathione hydrolase: BZZ01_13870, BZZ01_22500.
- Dhurrin => (S)-4-Hydroxymandelonitrile. Dhurrin + H2O <=> (S)-4-Hydroxymandelonitrile + beta-D-Glucose (R10035, EC 3.2.1.21). Catalysed by beta-glucosidase: BZZ01_31110; beta-glucosidase: BZZ01_08590.
- Glycine <=> L-Serine. 5,10-Methylenetetrahydrofolate + Glycine + H2O <=> Tetrahydrofolate + L-Serine (R00945, EC 2.1.2.1). Catalysed by glycine hydroxymethyltransferase: glyA (BZZ01_30895).
- Prunasin => Mandelonitrile. Prunasin + H2O <=> Mandelonitrile + D-Glucose (R02558, EC 3.2.1.21). Catalysed by beta-glucosidase: BZZ01_31110; beta-glucosidase: BZZ01_08590.
- Amygdalin => Prunasin. Prunasin + D-Glucose <=> Amygdalin + H2O (R02985, EC 3.2.1.21). Catalysed by beta-glucosidase: BZZ01_31110; beta-glucosidase: BZZ01_08590.
- Lotaustralin => (2R)-2-Hydroxy-2-methylbutanenitrile. Lotaustralin + H2O <=> (2R)-2-Hydroxy-2-methylbutanenitrile + beta-D-Glucose (R10039, EC 3.2.1.21). Catalysed by beta-glucosidase: BZZ01_31110; beta-glucosidase: BZZ01_08590.
- Linamarin => Acetone cyanohydrin. Linamarin + H2O <=> Acetone cyanohydrin + beta-D-Glucose (R10040, EC 3.2.1.21). Catalysed by beta-glucosidase: BZZ01_31110; beta-glucosidase: BZZ01_08590.
